One subsystem of EMBL GEMs Chryseobacterium chaponense DSM 23145, a genome-scale metabolic model of Chryseobacterium chaponense DSM 23145: 11 reactions and 5 genes.
The model file names no subsystems; reactions are grouped by the subsystem or pathway that their identifiers have in BiGG, VMH, KEGG or MetaCyc, so a group may be only a fragment of its pathway.

- H2O + Two linked disacharide pentapeptide and tripeptide murein units (uncrosslinked, middle of chain) => D-Alanine + Two linked disacharide tetrapeptide and tripeptide murein units (uncrosslinked, middle of chain) in the periplasm. Murein D,D-carboxypeptidase (murein5p3p) (periplasm) (EC 3.4.16.4), encoded by WP_076387477.1.
- 2 Undecaprenyl-diphospho-N-acetylmuramoyl-(N-acetylglucosamine)-L-ala-D-glu-meso-2,6-diaminopimeloyl-D-ala-D-ala [cytosol] => 2 H+ [cytosol] + 2 Undecaprenyl diphosphate [cytosol] + Two linked disacharide pentapeptide murein units (uncrosslinked, middle of chain) [periplasm]. Murein polymerizing transglycosylase, encoded by WP_076386704.1 or WP_076386813.1 or WP_076388327.1.
- Two linked disacharide pentapeptide murein units (uncrosslinked, middle of chain) => D-Alanine + Two disacharide linked murein units, pentapeptide crosslinked tetrapeptide (A2pm->D-ala) (middle of chain) in the periplasm. Murein crosslinking transpeptidase 1A:(A2pm->D-ala) (periplasm), encoded by WP_076386813.1 or WP_076386827.1.
- H2O + Two disacharide linked murein units, pentapeptide crosslinked tetrapeptide (A2pm->D-ala) (middle of chain) => D-Alanine + Two disacharide linked murein units, tetrapeptide corsslinked tetrapeptide (A2pm->D-ala) (middle of chain) in the periplasm. Murein D,D-carboxypeptidase (murein5px4p) (periplasm) (EC 3.4.16.4), encoded by WP_076387477.1.
- Two linked disacharide pentapeptide murein units (uncrosslinked, middle of chain) => D-Alanyl-D-alanine + Two disacharide linked murein units, pentapeptide corsslinked tripeptide (A2pm->A2pm) (middle of chain) in the periplasm. Murein crosslinking transpeptidase 1B:(A2pm->A2pm) (periplasm), encoded by WP_076386813.1 or WP_076386827.1.
- H2O + Two disacharide linked murein units, pentapeptide corsslinked tripeptide (A2pm->A2pm) (middle of chain) => D-Alanyl-D-alanine + Two disacharide linked murein units, tripeptide crosslinked tripeptide (A2pm->A2pm) (middle of chain) in the periplasm. Murein L,D-carboxypeptidase (murein5px3p) (periplasm) (EC 3.4.17.13), no gene assigned.
- H2O + Two linked disacharide pentapeptide murein units (uncrosslinked, middle of chain) => D-Alanine + Two linked disacharide pentapeptide and tetrapeptide murein units (uncrosslinked, middle of chain) in the periplasm. Murein D,D-carboxypeptidase (murein5p5p) (periplasm) (EC 3.4.16.4), encoded by WP_076387477.1.
- H2O + Two linked disacharide pentapeptide and tetrapeptide murein units (uncrosslinked, middle of chain) => D-Alanine + Two linked disacharide tetrapeptide murein units (uncrosslinked, middle of chain) in the periplasm. Murein D,D-carboxypeptidase (murein5p4p) (periplasm) (EC 3.4.16.4), encoded by WP_076387477.1.
- Undecaprenyl-diphospho-N-acetylmuramoyl-(N-acetylglucosamine)-L-ala-D-glu-meso-2,6-diaminopimeloyl-D-ala-D-ala [cytosol] + Two linked disacharide pentapeptide murein units (uncrosslinked, middle of chain) [periplasm] => H+ [cytosol] + Undecaprenyl diphosphate [cytosol] + Three linked disacharide pentapeptide murein units (uncrosslinked, middle of chain) [periplasm]. Murein polymerizing transglycosylase 2 (three linked units), encoded by WP_076386813.1 or WP_076388327.1.
- Three linked disacharide pentapeptide murein units (uncrosslinked, middle of chain) => 2 D-Alanine + Three disacharide linked murein units (pentapeptide crosslinked tetrapeptide (A2pm->D-ala) tetrapeptide corsslinked tetrapeptide (A2pm->D-ala)) (middle of chain) in the periplasm. Murein crosslinking transpeptidase 1A:(A2pm->D-ala) (periplasm), encoded by WP_076386813.1 or WP_076386827.1.
- H2O + Three disacharide linked murein units (pentapeptide crosslinked tetrapeptide (A2pm->D-ala) tetrapeptide corsslinked tetrapeptide (A2pm->D-ala)) (middle of chain) => D-Alanine + Three disacharide linked murein units (tetrapeptide crosslinked tetrapeptide (A2pm->D-ala) & tetrapeptide corsslinked tetrapeptide (A2pm->D-ala)) (middle of chain) in the periplasm. Murein D,D-carboxypeptidase (murein5px4px4p) (periplasm) (EC 3.4.16.4), encoded by WP_076387477.1.

Genes: WP_076386813.1, WP_076386827.1, WP_076387477.1, WP_076386704.1, WP_076388327.1

Subsystem: Murein Biosynthesis